Phosphatidylserine biosynthesis in Leptocoma aspasia

Class: Phospholipid metabolism. Proteins placed by automatic annotation (unreviewed entries).

Member: L-serine-phosphatidylethanolamine phosphatidyltransferase (EC 2.7.8.29). Genes: Ptdss1_0 (LEPASP_R07819, A0A7L0VPX9)
  a 1,2-diacyl-sn-glycero-3-phosphoethanolamine + L-serine = a 1,2-diacyl-sn-glycero-3-phospho-L-serine + ethanolamine [RHEA:27606]
  1-hexadecanoyl-2-(4Z,7Z,10Z,13Z,16Z,19Z-docosahexaenoyl)-sn-glycero-3-phosphoethanolamine + L-serine = 1-hexadecanoyl-2-(4Z,7Z,10Z,13Z,16Z,19Z-docosahexaenoyl)-sn-glycero-3-phosphoserine + ethanolamine [RHEA:41488]
  1-octadecanoyl-2-(4Z,7Z,10Z,13Z,16Z,19Z-docosahexaenoyl)-sn-glycero-3-phosphoethanolamine + L-serine = 1-octadecanoyl-2-(4Z,7Z,10Z,13Z,16Z,19Z-docosahexaenoyl)-sn-glycero-3-phosphoserine + ethanolamine [RHEA:41492]
  1-(1Z-octadecenyl)-2-(5Z,8Z,11Z,14Z- eicosatetraenoyl)-sn-glycero-3-phosphoethanolamine + L-serine = 1-(1Z-octadecenyl)-2-(5Z,8Z,11Z,14Z-eicosatetraenoyl)-sn-glycero-3-phospho-L-serine + ethanolamine [RHEA:41604]
  1-(1Z-octadecenyl)-2-(9Z-octadecenoyl)-sn-glycero-3-phosphoethanolamine + L-serine = 1-(1Z-octadecenyl)-2-(9Z-octadecenoyl)-sn-glycero-3-phospho-L-serine + ethanolamine [RHEA:41600]
  1-(1Z-octadecenyl)-2-(4Z,7Z,10Z,13Z,16Z,19Z-docosahexaenoyl)-sn-glycero-3-phosphoethanolamine + L-serine = 1-(1Z-octadecenyl)-2-(4Z,7Z,10Z,13Z,16Z,19Z-docosahexaenoyl)-sn-glycero-3-phospho-L-serine + ethanolamine [RHEA:41496]
  1-octadecanoyl-2-(5Z,8Z,11Z,14Z)-eicosatetraenoyl-sn-glycero-3-phosphoethanolamine + L-serine = 1-octadecanoyl-2-(5Z,8Z,11Z,14Z)-eicosatetraenoyl-sn-glycero-3-phosphoserine + ethanolamine [RHEA:41500]
  1-octadecanoyl-2-(9Z-octadecenoyl)-sn-glycero-3-phosphoethanolamine + L-serine = 1-octadecanoyl-2-(9Z-octadecenoyl)-sn-glycero-3-phospho-L-serine + ethanolamine [RHEA:40795]
  1-hexadecanoyl-2-(9Z-octadecenoyl)-sn-glycero-3-phosphoethanolamine + L-serine = 1-hexadecanoyl-2-(9Z-octadecenoyl)-sn-glycero-3-phospho-L-serine + ethanolamine [RHEA:41484]
Member: L-serine-phosphatidylethanolamine phosphatidyltransferase (EC 2.7.8.29). Genes: Ptdss1_1 (LEPASP_R05597, A0A7L0VRL8)
  a 1,2-diacyl-sn-glycero-3-phosphoethanolamine + L-serine = a 1,2-diacyl-sn-glycero-3-phospho-L-serine + ethanolamine [RHEA:27606]
  a 1,2-diacyl-sn-glycero-3-phosphocholine + L-serine = a 1,2-diacyl-sn-glycero-3-phospho-L-serine + choline [RHEA:45088]
